Organism: Setaria viridis
Source: MapMan bin assignment (PLAZA 5.0)

Genes assigned to this bin (1):
- LOC117857911 (polynucleotide 3'-phosphatase ZDP)

MapMan bin: DNA damage response > base excision repair (BER) > DNA phosphatase (ZDP)
Identifier: 14.5.6
Parent bin: DNA damage response > base excision repair (BER)
